# Predicted complex ABCB9-ABCD4-KCNT2-RHBDD3 and others
Organism: Homo sapiens
Complex Portal accession: CPX-17662

Components:
1. SLC17A2 (Sodium-dependent phosphate transport protein 3, UniProt O00624)
2. ABCD4 (Lysosomal cobalamin transporter ABCD4, UniProt O14678)
3. KCNT2 (Potassium channel subfamily T member 2, UniProt Q6UVM3)
4. ABCB9 (ABC-type oligopeptide transporter ABCB9, UniProt Q9NP78)
5. UBQLN4 (Ubiquilin-4, UniProt Q9NRR5)
6. UBQLN2 (Ubiquilin-2, UniProt Q9UHD9)
7. RHBDD3 (Rhomboid domain-containing protein 3, UniProt Q9Y3P4)

hu.MAP: huMAP3_07866.1
Evidence: machine learning method evidence used in automatic assertion (ECO:0008004)